Organism: Paraburkholderia lycopersici. Proteins placed by automatic annotation (unreviewed entries).

Sub-pathway: L-cysteine from L-serine
Step 1 of 2: serine O-acetyltransferase (EC 2.3.1.30). Genes: SAMN05421548_11353 (A0A1G6R9T2)
  L-serine + acetyl-CoA = O-acetyl-L-serine + CoA [RHEA:24560]
Step 2 of 2: cysteine synthase (EC 2.5.1.47). Genes: SAMN05421548_111162 (A0A1G6QC46), SAMN05421548_13010 (A0A1G6ZAB9)
  O-acetyl-L-serine + hydrogen sulfide = L-cysteine + acetate [RHEA:14829]

Pathway: L-cysteine biosynthesis (amino-acid biosynthesis) in Paraburkholderia lycopersici.
